A KEGG organism pathway
Organism: Verticillium dahliae (Eukaryotes > Fungi > Ascomycetes > Sordariomycetes)
The steps and any description are KEGG's general ones. This genome's genes are matched to them by orthology.

## Reaction sequence 1
1. sn-Glycerol 3-phosphate => 1-Acyl-sn-glycerol 3-phosphate. sn-Glycerol 3-phosphate + Acyl-CoA <=> 1-Acyl-sn-glycerol 3-phosphate + CoA (R00851, EC 2.3.1.15). Catalysed by glycerol-3-phosphate O-acyltransferase / dihydroxyacetone phosphate acyltransferase: VDAG_01540.
2. 1-Acyl-sn-glycerol 3-phosphate => Phosphatidate. Phosphatidate + CoA <=> 1-Acyl-sn-glycerol 3-phosphate + Acyl-CoA (R02241, EC 2.3.1.51). Catalysed by lysophosphatidate acyltransferase: VDAG_09772; lysophospholipid acyltransferase: VDAG_06289; TAG lipase / steryl ester hydrolase / phospholipase A2 / LPA acyltransferase: VDAG_06760; 1-acylglycerol-3-phosphate O-acyltransferase: VDAG_04621, VDAG_09171.
3. Phosphatidate => 1,2-Diacyl-sn-glycerol. Phosphatidate + H2O <=> 1,2-Diacyl-sn-glycerol + Orthophosphate (R02239, EC 3.1.3.4). Catalysed by phosphatidate phosphatase LPIN: VDAG_06873; diacylglycerol diphosphate phosphatase / phosphatidate phosphatase: VDAG_02224, VDAG_05310.
4. 1,2-Diacyl-sn-glycerol => Triacylglycerol. Triacylglycerol + CoA <=> 1,2-Diacyl-sn-glycerol + Acyl-CoA (R02251, EC 2.3.1.20). Catalysed by diacylglycerol O-acyltransferase 1: VDAG_06444.

## Reaction sequence 2
1. Triacylglycerol => 1,2-Diacyl-sn-glycerol. Triacylglycerol + H2O <=> 1,2-Diacyl-sn-glycerol + Fatty acid (R02250, EC 3.1.1.3). Catalysed by triacylglycerol lipase: VDAG_01513; TAG lipase / steryl ester hydrolase / phospholipase A2 / LPA acyltransferase: VDAG_06760; TAG lipase / lysophosphatidylethanolamine acyltransferase: VDAG_08693; lipase ATG15: VDAG_03742.
2. 1,2-Diacyl-sn-glycerol => 1-Acylglycerol. 1,2-Diacyl-sn-glycerol + H2O <=> 1-Acylglycerol + Fatty acid (R02687, EC 3.1.1.3). Catalysed by triacylglycerol lipase: VDAG_01513; TAG lipase / steryl ester hydrolase / phospholipase A2 / LPA acyltransferase: VDAG_06760; TAG lipase / lysophosphatidylethanolamine acyltransferase: VDAG_08693; lipase ATG15: VDAG_03742.
3. 1-Acylglycerol => Glycerol. 1-Acylglycerol + H2O <=> Glycerol + Fatty acid (R01351, EC 3.1.1.23). Catalysed by acylglycerol lipase: VDAG_04584; acylglycerol lipase: VDAG_08458.

## Further reactions
sn-Glycerol 3-phosphate => Glycerol. sn-Glycerol 3-phosphate + H2O <=> Glycerol + Orthophosphate (R00841, EC 3.1.3.21). Catalysed by glycerol-1-phosphatase: VDAG_08785.
Glycerol => sn-Glycerol 3-phosphate. ATP + Glycerol <=> ADP + sn-Glycerol 3-phosphate (R00847, EC 2.7.1.30). Catalysed by glycerol kinase: VDAG_05602, VDAG_07738.
Digalactosyl-diacylglycerol => 1,2-Diacyl-3-beta-D-galactosyl-sn-glycerol. Digalactosyl-diacylglycerol + H2O <=> 1,2-Diacyl-3-beta-D-galactosyl-sn-glycerol + D-Galactose (R04470, EC 3.2.1.22). Catalysed by alpha-galactosidase: VDAG_02274, VDAG_02907, VDAG_03236, VDAG_04757, VDAG_09373.
1,2-Diacyl-sn-glycerol => Triacylglycerol. Phospholipid + 1,2-Diacyl-sn-glycerol <=> Lysophospholipid + Triacylglycerol (R05333, EC 2.3.1.158). Catalysed by phospholipid:diacylglycerol acyltransferase: VDAG_09453.
Glycerone => Glycerone phosphate. ATP + Glycerone <=> ADP + Glycerone phosphate (R01011, EC 2.7.1.29). Catalysed by triose/dihydroxyacetone kinase / FAD-AMP lyase (cyclizing): VDAG_09239, VDAG_09331, VDAG_09648.
D-Glyceraldehyde <=> D-Glycerate. D-Glyceraldehyde + NAD+ + H2O <=> D-Glycerate + NADH + H+ (R01752, EC 1.2.1.3). Catalysed by aldehyde dehydrogenase (NAD+): VDAG_01179, VDAG_02013, VDAG_06372, VDAG_07327, VDAG_08802, VDAG_09789.
D-Glycerate => 2-Phospho-D-glycerate. D-Glycerate + ATP <=> 2-Phospho-D-glycerate + ADP (R08572, EC 2.7.1.165). Catalysed by glycerate 2-kinase: VDAG_08238.
Glycerol <=> Glycerone. Glycerol + NADP+ <=> Glycerone + NADPH + H+ (R01039, EC 1.1.1.156). Catalysed by glycerol 2-dehydrogenase (NADP+): VDAG_03614, VDAG_07799.
Glycerol <=> D-Glyceraldehyde. Glycerol + NADP+ <=> D-Glyceraldehyde + NADPH + H+ (R01041, EC 1.1.1.2). Catalysed by alcohol dehydrogenase (NADP+): VDAG_03397, VDAG_03874, VDAG_05646, VDAG_08959, VDAG_09741, VDAG_10046.

## Compounds on the reference map, across all species
UDP-glucose; Acyl-CoA; sn-Glycerol 3-phosphate; D-Glucose 1-phosphate; Glycerone phosphate; Glycerol; Fatty acid; Acyl-[acyl-carrier protein]; Glycerone; 3-Phospho-D-glycerate; D-Glycerate; Phosphatidate; Triacylglycerol; D-Glyceraldehyde; 2-Phospho-D-glycerate; 1,2-Diacyl-sn-glycerol; 1-Acyl-sn-glycerol 3-phosphate; 3-Hydroxypropanal; 1-Acylglycerol; Acyl phosphate; Propane-1,3-diol; 1,2-Diacyl-3-beta-D-galactosyl-sn-glycerol; 3-D-Glucosyl-1,2-diacylglycerol; 2-Acyl-3-O-(beta-D-galactosyl)-sn-glycerol; 1,2-Diacyl-3-[3-(alpha-D-N-acetylneuraminyl)-beta-D-galactosyl]-sn-glycerol; 3-beta-D-Galactosyl-sn-glycerol; Digalactosyl-diacylglycerol; Acyl1-monogalactosyl-diacylglycerol; Diglucosyldiacylglycerol; Glycerophosphoglycoglycerolipid; Lipoteichoic acid; 1,2-Diacyl-3-alpha-D-glucosyl-sn-glycerol; alpha-Kojibiosyldiacylglycerol; UDP-6-sulfoquinovose; Sulfoquinovosyldiacylglycerol; Glycerophosphoglycoglycerolipid; Lipoteichoic acid; 1,2-Diacyl-3-O-[beta-D-galactosyl-(1->6)-beta-D-galactosyl]-sn-glycerol

This pathway is Glycerolipid metabolism - Verticillium dahliae.
KEGG pathway vda00561
Class: Metabolism > Lipid metabolism

## Modules complete in this genome
Acylglycerol degradation (M00098)
Triacylglycerol biosynthesis (M00089)

## Related pathways
Glycolysis / Gluconeogenesis; Fatty acid degradation; Glycerophospholipid metabolism
